IL-17 signaling pathway - Panthera pardus (leopard)
KEGG pathway ppad04657
Organism: Panthera pardus (leopard) (Eukaryotes > Animals > Mammals > Carnivora)
Genes are placed on KEGG's reference pathway by orthology. The organism may not use every step.
Class: Organismal Systems > Immune system

The interleukin 17 (IL-17) family, a subset of cytokines consisting of IL-17A-F, plays crucial roles in both acute and chronic inflammatory responses. IL-17A, the hallmark cytokine of the newly defined T helper 17 (TH17) cell subset, has important roles in protecting the host against extracellular pathogens, but also promotes inflammatory pathology in autoimmune disease, whereas IL-17F is mainly involved in mucosal host defense mechanisms. IL-17E (IL-25) is an amplifier of Th2 immune responses. IL-17C has biological functions similar to those of IL-17A. The functions of IL-17B and IL-17D remain largely elusive. The IL-17 family signals via their correspondent receptors and activates downstream pathways that include NF-kappaB, MAPKs and C/EBPs to induce the expression of antimicrobial peptides, cytokines and chemokines. The receptor proximal adaptor Act1 (an NF-kappaB activator 1) is considered as the master mediator in IL-17A signaling. It is likely that Act1 is a common signal adaptor also shared by other members mediated signalings in this family.

Interactions and regulation (reference wiring, genes placed by orthology):
IL25 activates the complex of IL17RA + IL17RB.
The complex of IL17RA + IL17RB activates TRADD and the complex of TRAF6 + TRAF3IP2.
TRADD activates FADD.
FADD activates CASP3/CASP8.
The complex of TRAF6 + TRAF3IP2 indirectly activates NFKB1/RELA and FOS group (FOS, FOSB, JUN, JUND, FOSL1).
FOS group induces expression of IL4, IL5, IL13 and CCL17.
NFKB1/RELA induces expression of IL4, IL5, IL13 and CCL17.
TRAF3IP2 activates IL17A and IL17RA.
IL17A activates the complex of IL17RA + IL17RC.
The complex of IL17RA + IL17RC indirectly activates MAPK1/MAPK3 and GSK3B.
The complex of IL17RA + IL17RC binds TRAF3IP2.
TRAF3IP2 activates the complex of TRAF5 + TRAF2.
TRAF3IP2 activates TRAF6 by ubiquitination.
TRAF6 activates the complex of MAP3K7 + TAB3 + TAB2 and CEBPB/109272283 [CEBPB].
TRAF6 indirectly activates MAPK11 group (MAPK11, MAPK12, MAPK14, MAPK13, MAPK8, MAPK10, MAPK9, MAPK1, MAPK3, MAPK6, MAPK4, MAPK7, MAPK15).
The complex of MAP3K7 + TAB3 + TAB2 activates the complex of IKBKB + CHUK + IKBKG/109261721 [IKBKG] by phosphorylation.
The complex of IKBKB + CHUK + IKBKG/109261721 [IKBKG] phosphorylates NFKBIA.
MAPK11 group activates FOS group.
FOS group induces expression of 109277737 [CXCL1_2_3], CXCL8, CXCL10, 109251929 [CCL2], 109251812 [CCL7], CCL20, IL6, TNF, PTGS2, CSF3, CSF2, MUC5AC/109259388 [MUC5], S100A8, S100A9, 109249946 [LCN2]/109250088 [LCN2]/109250091 [LCN2], MMP1/109257509 [MMP1], 109257540 [MMP3], MMP9 and MMP13.
CEBPB/109272283 [CEBPB] induces expression of 109277737 [CXCL1_2_3], CXCL8, CXCL10, 109251929 [CCL2], 109251812 [CCL7], CCL20, IL6, TNF, PTGS2, CSF3, CSF2, MUC5AC/109259388 [MUC5], S100A8, S100A9, 109249946 [LCN2]/109250088 [LCN2]/109250091 [LCN2], MMP1/109257509 [MMP1], 109257540 [MMP3], MMP9 and MMP13.
The complex of TRAF5 + TRAF2 activates ELAVL1.
The complex of TRAF5 + TRAF2 inhibits SRSF1.
GSK3B inhibits CEBPB/109272283 [CEBPB] by phosphorylation.
MAPK1/MAPK3 inhibits CEBPB/109272283 [CEBPB] by phosphorylation.
TRAF3 inhibits the complex of IL17RA + IL17RC.
The complex of TNFAIP3 + ANAPC5 inhibits TRAF6.
The complex of TNFAIP3 + ANAPC5 binds the complex of IL17RA + IL17RC.
TBK1 inhibits TRAF3IP2 by phosphorylation.
NFKB1/RELA induces expression of 109277737 [CXCL1_2_3], CXCL8, CXCL10, 109251929 [CCL2], 109251812 [CCL7], CCL20, IL6, TNF, PTGS2, CSF3, CSF2, MUC5AC/109259388 [MUC5], S100A8, S100A9, 109249946 [LCN2]/109250088 [LCN2]/109250091 [LCN2], MMP1/109257509 [MMP1], 109257540 [MMP3], MMP9 and MMP13.
NFKB1/RELA dissociates from NFKBIA.
IL17F activates the complex of IL17RA + IL17RC.
TRAF4 inhibits TRAF3IP2.
IKBKE activates TRAF3IP2 by phosphorylation.
USP25 inhibits TRAF6 and the complex of TRAF5 + TRAF2.
IL17C activates the complex of IL17RA + IL17RE.
The complex of IL17RA + IL17RE activates the complex of TRAF6 + TRAF3IP2.
The complex of TRAF6 + TRAF3IP2 indirectly activates NFKB1/RELA and FOS group.
FOS group induces expression of IL1B and IFNG.
NFKB1/RELA induces expression of IL1B and IFNG.
IL17B activates IL17RB.
IL17RB activates the complex of TRAF6 + TRAF3IP2.
The complex of TRAF6 + TRAF3IP2 indirectly activates NFKB1/RELA and FOS group.

Genes:
109257509: matrix metalloproteinase-1 (interstitial collagenase) [K01388; EC 3.4.24.7]
MMP1 (109257536): matrix metalloproteinase-1 (interstitial collagenase) [K01388; EC 3.4.24.7]
109257540: matrix metalloproteinase-3 (stromelysin 1, progelatinase) [K01394; EC 3.4.24.17]
MMP9 (109272345): matrix metalloproteinase-9 [K01403; EC 3.4.24.35]
CASP3 (109251018): caspase-3 isoform X1 [K02187; EC 3.4.22.56]
FADD (109246999): FAS-associated death domain protein [K02373]
NFKB1 (109247385): nuclear factor NF-kappa-B p105 subunit isoform X1 [K02580]
GSK3B (109266441): glycogen synthase kinase-3 beta isoform X1 [K03083; EC 2.7.11.26]
TNF (109260532): tumor necrosis factor [K03156]
TRADD (109270786): tumor necrosis factor receptor type 1-associated DEATH domain protein isoform X1 [K03171]
TRAF2 (109258781): TNF receptor-associated factor 2 isoform X1 [K03173; EC 2.3.2.27]
TRAF3 (109274594): TNF receptor-associated factor 3 [K03174]
TRAF6 (109279193): TNF receptor-associated factor 6 [K03175; EC 2.3.2.27]
ANAPC5 (109277679): anaphase-promoting complex subunit 5 isoform X1 [K03352]
HSP90AB1 (109271683): heat shock protein HSP 90-beta [K04079]
HSP90AA1 (109274576): heat shock protein HSP 90-alpha [K04079]
MAPK1 (109259699): mitogen-activated protein kinase 1 [K04371; EC 2.7.11.24]
MAPK3 (109261343): mitogen-activated protein kinase 3 [K04371; EC 2.7.11.24]
FOS (109253856): proto-oncogene c-Fos [K04379]
CASP8 (109260762): caspase-8 isoform X1 [K04398; EC 3.4.22.61]
TAB2 (109252493): TGF-beta-activated kinase 1 and MAP3K7-binding protein 2 [K04404]
MAP3K7 (109263420): mitogen-activated protein kinase kinase kinase 7 isoform X1 [K04427; EC 2.7.11.25]
MAPK8 (109264550): mitogen-activated protein kinase 8 isoform X1 [K04440; EC 2.7.11.24]
MAPK10 (109276314): mitogen-activated protein kinase 10 isoform X1 [K04440; EC 2.7.11.24]
MAPK9 (109278973): mitogen-activated protein kinase 9 isoform X1 [K04440; EC 2.7.11.24]
MAPK11 (109265257): LOW QUALITY PROTEIN: mitogen-activated protein kinase 11 [K04441; EC 2.7.11.24]
MAPK12 (109265767): mitogen-activated protein kinase 12 isoform X1 [K04441; EC 2.7.11.24]
MAPK14 (109271512): mitogen-activated protein kinase 14 isoform X1 [K04441; EC 2.7.11.24]
MAPK13 (109271515): mitogen-activated protein kinase 13 isoform X1 [K04441; EC 2.7.11.24]
JUN (109266785): transcription factor AP-1 [K04448]
JUND (109247615): transcription factor jun-D [K04449]
MAPK7 (109245794): mitogen-activated protein kinase 7 [K04464; EC 2.7.11.24]
CHUK (109272766): inhibitor of nuclear factor kappa-B kinase subunit alpha isoform X1 [K04467; EC 2.7.11.10]
FOSL1 (109246767): fos-related antigen 1 isoform X1 [K04502]
IL1B (109264508): interleukin-1 beta [K04519]
IFNG (109270472): interferon gamma [K04687]
NFKBIA (109253320): NF-kappa-B inhibitor alpha [K04734]
RELA (109246747): transcription factor p65 isoform X1 [K04735]
IL17RA (109276264): interleukin 17 receptor A [K05164]
IL17RB (109247933): interleukin 17 receptor B [K05165]
IL17RC (109254377): interleukin 17 receptor C [K05166]
IL17RE (109254379): interleukin 17 receptor E [K05168]
IL6 (109263814): interleukin-6 isoform X1 [K05405]
TBK1 (109270431): serine/threonine-protein kinase TBK1 isoform X1 [K05410; EC 2.7.11.10]
CSF3 (109247436): granulocyte colony-stimulating factor [K05423]
CSF2 (109250814): granulocyte-macrophage colony-stimulating factor [K05427]
IL5 (109250892): interleukin-5 [K05428]
IL4 (109250887): interleukin-4 [K05430]
IL13 (109250888): interleukin 13 [K05435]
IL17A (109271820): interleukin 17A [K05489]
IL17B (109275934): interleukin 17B [K05490]
IL17C (109245547): interleukin 17C [K05491]
IL17D (109265827): interleukin 17D [K05492]
IL25 (109255023): interleukin 17E [K05493]
IL17F (109271743): interleukin 17F [K05494]
109277737: C-X-C motif chemokine 1/2/3 [K05505]
109251812: C-C motif chemokine 7 [K05509]
MAPK6 (109262978): mitogen-activated protein kinase 6 [K06855; EC 2.7.11.24]
MAPK4 (109275715): mitogen-activated protein kinase 4 [K06855; EC 2.7.11.24]
IKBKB (109262264): inhibitor of nuclear factor kappa-B kinase subunit beta isoform X1 [K07209; EC 2.7.11.10]
IKBKG (109261148): NF-kappa-B essential modulator [K07210]
109261721: NF-kappa-B essential modulator-like [K07210]
IKBKE (109257640): inhibitor of nuclear factor kappa-B kinase subunit epsilon isoform X1 [K07211; EC 2.7.11.10]
MMP13 (109257531): matrix metalloproteinase-13 (collagenase 3) [K07994; EC 3.4.24.-]
FOSB (109253234): protein FosB [K09029]
HSP90B1 (109265429): endoplasmin [K09487]
TRAF4 (109251836): TNF receptor-associated factor 4 [K09848]
TRAF5 (109254870): TNF receptor-associated factor 5 isoform X1 [K09849]
CXCL8 (109277765): interleukin-8 [K10030]
CEBPB (109272282): CCAAT/enhancer-binding protein beta-like [K10048]
109272283: CCAAT/enhancer-binding protein beta [K10048]
USP25 (109277835): ubiquitin carboxyl-terminal hydrolase 25 isoform X1 [K11849; EC 3.4.19.12]
TNFAIP3 (109249867): tumor necrosis factor alpha-induced protein 3 [K11859; EC 3.4.19.12]
PTGS2 (109253602): prostaglandin G/H synthase 2 [K11987; EC 1.14.99.1]
CXCL10 (109277489): C-X-C motif chemokine 10 [K12671]
TAB3 (109249383): TGF-beta-activated kinase 1 and MAP3K7-binding protein 3 isoform X1 [K12793]
SRSF1 (109247213): serine/arginine-rich splicing factor 1 [K12890]
ELAVL1 (109254204): ELAV-like protein 1 [K13088]
109259388: mucin-5B-like [K13908]
MUC5AC (109259769): mucin-5AC [K13908]
109251929: C-C motif chemokine 2 [K14624]
CCL20 (109264751): C-C motif chemokine 20 [K14625]
MAPK15 (109258365): mitogen-activated protein kinase 15 isoform X1 [K19603; EC 2.7.11.24]
CCL17 (109270871): C-C motif chemokine 17 [K21083]
TRAF3IP2 (109263552): adaptor protein CIKS [K21124]
S100A8 (109256210): protein S100-A8 [K21127]
S100A9 (109256370): protein S100-A9 [K21128]
109249946: neutrophil gelatinase-associated lipocalin-like [K21129]
109250088: neutrophil gelatinase-associated lipocalin-like isoform X1 [K21129]
109250091: neutrophil gelatinase-associated lipocalin-like [K21129]
